Glycerophospholipid metabolism in Paenibacillus senegalimassiliensis CCUG 69869
Subsystem of AGORA2 Paenibacillus senegalimassiliensis CCUG 69869, a genome-scale metabolic model of Paenibacillus senegalimassiliensis CCUG 69869, version 2.01. It holds 129 reactions and 23 genes.
Reactions are grouped by the subsystem they have in other AGORA2 strains.

1. 1-tetradecanoyl-sn-glycerol 3-phosphate O-acyltransferase (n-C14:0), EC 2.3.1.51
   1-tetradecanoyl-sn-glycerol 3-phosphate + Myristoyl-ACP (n-C14:0ACP) -> acyl carrier protein + 1,2-ditetradecanoyl-sn-glycerol 3-phosphate  (cytoplasm)
   Genes: BN3279_RS17505

2. CDP-diacylglycerol synthetase (n-C14:0), EC 2.7.7.41
   CTP + proton + 1,2-ditetradecanoyl-sn-glycerol 3-phosphate -> CDP-1,2-ditetradecanoylglycerol + Diphosphate  (cytoplasm)
   Genes: BN3279_RS20485 or BN3279_RS08595

3. Phosphatidylglycerol synthase (n-C14:0), EC 2.7.8.5
   CDP-1,2-ditetradecanoylglycerol + Glycerol 3-phosphate -> CMP + proton + Phosphatidylglycerophosphate (ditetradecanoyl, n-C14:0)  (cytoplasm)
   Genes: BN3279_RS20300

4. Phosphatidylserine syntase (n-C14:0), EC 2.7.8.8
   CDP-1,2-ditetradecanoylglycerol + L-serine -> CMP + proton + phosphatidylserine (ditetradecanoyl, n-C14:0)  (cytoplasm)
   Genes: BN3279_RS01180

5. Phosphatidylserine decarboxylase (n-C14:0), EC 4.1.1.65
   proton + phosphatidylserine (ditetradecanoyl, n-C14:0) -> Carbon dioxide + phosphatidylethanolamine (ditetradecanoyl, n-C14:0)  (cytoplasm)
   Genes: BN3279_RS05135

6. 1-octadec-7-enoyl-sn-glycerol 3-phosphate O-acyltransferase (n-C18:1), EC 2.3.1.51
   1-octadec-11-enoyl-sn-glycerol 3-phosphate + cis-octadec-11-enoyl-[acyl-carrier protein] (n-C18:1) -> acyl carrier protein + 1,2-dioctadec-11-enoyl-sn-glycerol 3-phosphate  (cytoplasm)
   Genes: BN3279_RS17505

7. CDP-diacylglycerol synthetase (n-C18:1), EC 2.7.7.41
   CTP + proton + 1,2-dioctadec-11-enoyl-sn-glycerol 3-phosphate -> CDP-1,2-dioctadec-11-enoylglycerol + Diphosphate  (cytoplasm)
   Genes: BN3279_RS20485 or BN3279_RS08595

8. Phosphatidylglycerol synthase (n-C18:1), EC 2.7.8.5
   CDP-1,2-dioctadec-11-enoylglycerol + Glycerol 3-phosphate -> CMP + proton + Phosphatidylglycerophosphate (dioctadec-11-enoyl, n-C18:1)  (cytoplasm)
   Genes: BN3279_RS20300

9. Phosphatidylserine syntase (n-C18:1), EC 2.7.8.8
   CDP-1,2-dioctadec-11-enoylglycerol + L-serine -> CMP + proton + phosphatidylserine (dioctadec-11-enoyl, n-C18:1)  (cytoplasm)
   Genes: BN3279_RS01180

10. Phosphatidylserine decarboxylase (n-C18:1), EC 4.1.1.65
   proton + phosphatidylserine (dioctadec-11-enoyl, n-C18:1) -> Carbon dioxide + phosphatidylethanolamine (dioctadec-11-enoyl, n-C18:1)  (cytoplasm)
   Genes: BN3279_RS05135

11. anteisoheptadecanoyl-UDP-glucosyltransferase (monoglucosyl)
   1,2-Dianteisoheptadecanoyl-sn-glycerol + UDPglucose <-> proton + Monoglucosyl-1,2 dianteisoheptadecanoylglycerol + UDP  (cytoplasm)
   Genes: BN3279_RS08395 or BN3279_RS13490 or BN3279_RS12265

12. anteisoheptadecanoyl-UDP-glucosyltransferase (diglucosyl)
   Monoglucosyl-1,2 dianteisoheptadecanoylglycerol + UDPglucose <-> Diglucosyl-1,2 dianteisoheptadecanoylglycerol + proton + UDP  (cytoplasm)
   Genes: BN3279_RS08395 or BN3279_RS12265 or BN3279_RS13490

13. anteisopentadecanoyl-UDP-glucosyltransferase (monoglucosyl)
   1,2-Dianteisopentadecanoyl-sn-glycerol + UDPglucose <-> proton + Monoglucosyl-1,2 dianteisopentadecanoylglycerol + UDP  (cytoplasm)
   Genes: BN3279_RS08395 or BN3279_RS13490 or BN3279_RS12265

14. anteisopentadecanoyl-UDP-glucosyltransferase (diglucosyl)
   Monoglucosyl-1,2 dianteisopentadecanoylglycerol + UDPglucose <-> Diglucosyl-1,2 dianteisopentadecanoylglycerol + proton + UDP  (cytoplasm)
   Genes: BN3279_RS08395 or BN3279_RS13490 or BN3279_RS12265

15. diacylglycerol kinase (n-C12:0), EC 2.7.1.107
   1,2-Diacyl-sn-glycerol (didodecanoyl, n-C12:0) + ATP -> ADP + proton + 1,2-didodecanoyl-sn-glycerol 3-phosphate  (cytoplasm)
   Genes: BN3279_RS15755

16. CDP-diacylglycerol synthetase (n-C12:0), EC 2.7.7.41
   CTP + proton + 1,2-didodecanoyl-sn-glycerol 3-phosphate -> CDP-1,2-didodecanoylglycerol + Diphosphate  (cytoplasm)
   Genes: BN3279_RS08595 or BN3279_RS20485

17. Phosphatidylglycerol synthase (n-C12:0), EC 2.7.8.5
   CDP-1,2-didodecanoylglycerol + Glycerol 3-phosphate -> CMP + proton + Phosphatidylglycerophosphate (didodecanoyl, n-C12:0)  (cytoplasm)
   Genes: BN3279_RS20300

18. Phosphatidylserine syntase (n-C12:0), EC 2.7.8.8
   CDP-1,2-didodecanoylglycerol + L-serine -> CMP + proton + phosphatidylserine (didodecanoyl, n-C12:0)  (cytoplasm)
   Genes: BN3279_RS01180

19. Phosphatidylserine decarboxylase (n-C12:0), EC 4.1.1.65
   proton + phosphatidylserine (didodecanoyl, n-C12:0) -> Carbon dioxide + phosphatidylethanolamine (didodecanoyl, n-C12:0)  (cytoplasm)
   Genes: BN3279_RS05135

20. diacylglycerol kinase (n-C14:0), EC 2.7.1.107
   1,2-Diacyl-sn-glycerol (ditetradecanoyl, n-C14:0) + ATP -> ADP + proton + 1,2-ditetradecanoyl-sn-glycerol 3-phosphate  (cytoplasm)
   Genes: BN3279_RS15755

21. diacylglycerol kinase (n-C14:1), EC 2.7.1.107
   1,2-Diacyl-sn-glycerol (ditetradec-7-enoyl, n-C14:1) + ATP -> ADP + proton + 1,2-ditetradec-7-enoyl-sn-glycerol 3-phosphate  (cytoplasm)
   Genes: BN3279_RS15755

22. CDP-diacylglycerol synthetase (n-C14:1), EC 2.7.7.41
   CTP + proton + 1,2-ditetradec-7-enoyl-sn-glycerol 3-phosphate -> CDP-1,2-ditetradec-7-enoylglycerol + Diphosphate  (cytoplasm)
   Genes: BN3279_RS20485 or BN3279_RS08595

23. Phosphatidylglycerol synthase (n-C14:1), EC 2.7.8.5
   CDP-1,2-ditetradec-7-enoylglycerol + Glycerol 3-phosphate -> CMP + proton + Phosphatidylglycerophosphate (ditetradec-7-enoyl, n-C14:1)  (cytoplasm)
   Genes: BN3279_RS20300

24. Phosphatidylserine syntase (n-C14:1), EC 2.7.8.8
   CDP-1,2-ditetradec-7-enoylglycerol + L-serine -> CMP + proton + phosphatidylserine (ditetradec-7-enoyl, n-C14:1)  (cytoplasm)
   Genes: BN3279_RS01180

25. Phosphatidylserine decarboxylase (n-C14:1), EC 4.1.1.65
   proton + phosphatidylserine (ditetradec-7-enoyl, n-C14:1) -> Carbon dioxide + phosphatidylethanolamine (ditetradec-7-enoyl, n-C14:1)  (cytoplasm)
   Genes: BN3279_RS05135

26. diacylglycerol kinase (n-C16:0), EC 2.7.1.107
   1,2-Diacyl-sn-glycerol (dihexadecanoyl, n-C16:0) + ATP -> ADP + proton + 1,2-dihexadecanoyl-sn-glycerol 3-phosphate  (cytoplasm)
   Genes: BN3279_RS15755

27. CDP-diacylglycerol synthetase (n-C16:0), EC 2.7.7.41
   CTP + proton + 1,2-dihexadecanoyl-sn-glycerol 3-phosphate -> CDP-1,2-dihexadecanoylglycerol + Diphosphate  (cytoplasm)
   Genes: BN3279_RS20485 or BN3279_RS08595

28. Phosphatidylglycerol synthase (n-C16:0), EC 2.7.8.5
   CDP-1,2-dihexadecanoylglycerol + Glycerol 3-phosphate -> CMP + proton + Phosphatidylglycerophosphate (dihexadecanoyl, n-C16:0)  (cytoplasm)
   Genes: BN3279_RS20300

29. Phosphatidylserine syntase (n-C16:0), EC 2.7.8.8
   CDP-1,2-dihexadecanoylglycerol + L-serine -> CMP + proton + phosphatidylserine (dihexadecanoyl, n-C16:0)  (cytoplasm)
   Genes: BN3279_RS01180

30. Phosphatidylserine decarboxylase (n-C16:0), EC 4.1.1.65
   proton + phosphatidylserine (dihexadecanoyl, n-C16:0) -> Carbon dioxide + phosphatidylethanolamine (dihexadecanoyl, n-C16:0)  (cytoplasm)
   Genes: BN3279_RS05135

31. diacylglycerol kinase (n-C16:1), EC 2.7.1.107
   1,2-Diacyl-sn-glycerol (dihexadec-9-enoyl, n-C16:1) + ATP -> ADP + proton + 1,2-dihexadec-9-enoyl-sn-glycerol 3-phosphate  (cytoplasm)
   Genes: BN3279_RS15755

32. CDP-diacylglycerol synthetase (n-C16:1), EC 2.7.7.41
   CTP + proton + 1,2-dihexadec-9-enoyl-sn-glycerol 3-phosphate -> CDP-1,2-dihexadec-9-enoylglycerol + Diphosphate  (cytoplasm)
   Genes: BN3279_RS20485 or BN3279_RS08595

33. Phosphatidylglycerol synthase (n-C16:1), EC 2.7.8.5
   CDP-1,2-dihexadec-9-enoylglycerol + Glycerol 3-phosphate -> CMP + proton + Phosphatidylglycerophosphate (dihexadec-9-enoyl, n-C16:1)  (cytoplasm)
   Genes: BN3279_RS20300

34. Phosphatidylserine syntase (n-C16:1), EC 2.7.8.8
   CDP-1,2-dihexadec-9-enoylglycerol + L-serine -> CMP + proton + phosphatidylserine (dihexadec-9-enoyl, n-C16:1)  (cytoplasm)
   Genes: BN3279_RS01180

35. Phosphatidylserine decarboxylase (n-C16:1), EC 4.1.1.65
   proton + phosphatidylserine (dihexadec-9-enoyl, n-C16:1) -> Carbon dioxide + phosphatidylethanolamine (dihexadec-9enoyl, n-C16:1)  (cytoplasm)
   Genes: BN3279_RS05135

36. diacylglycerol kinase (n-C18:0), EC 2.7.1.107
   1,2-Diacyl-sn-glycerol (dioctadecanoyl, n-C18:0) + ATP -> ADP + proton + 1,2-dioctadecanoyl-sn-glycerol 3-phosphate  (cytoplasm)
   Genes: BN3279_RS15755

37. CDP-diacylglycerol synthetase (n-C18:0), EC 2.7.7.41
   CTP + proton + 1,2-dioctadecanoyl-sn-glycerol 3-phosphate -> CDP-1,2-dioctadecanoylglycerol + Diphosphate  (cytoplasm)
   Genes: BN3279_RS20485 or BN3279_RS08595

38. Phosphatidylglycerol synthase (n-C18:0), EC 2.7.8.5
   CDP-1,2-dioctadecanoylglycerol + Glycerol 3-phosphate -> CMP + proton + Phosphatidylglycerophosphate (dioctadecanoyl, n-C18:0)  (cytoplasm)
   Genes: BN3279_RS20300

39. phosphatidylglycerol phosphate phosphatase (n-C18:0), EC 3.1.3.27
   Water + Phosphatidylglycerophosphate (dioctadecanoyl, n-C18:0) -> Phosphatidylglycerol (dioctadecanoyl, n-C18:0) + hydrogenphosphate  (cytoplasm)

40. stearoyl-cardiolipin synthase, EC 2.7.8.-
   2 Phosphatidylglycerol (dioctadecanoyl, n-C18:0) <-> cardiolipin (tetraoctadecanoyl, n-C18:0) + Glycerol  (cytoplasm)

41. Glycerol Kinase, EC 2.7.1.30
   ATP + Glycerol -> ADP + Glycerol 3-phosphate + proton  (cytoplasm)
   Genes: BN3279_RS05305

42. glycerol-3-phosphate acyltransferase (C12:0), EC 2.3.1.15
   Dodecanoyl-ACP (n-C12:0ACP) + Glycerol 3-phosphate -> 1-acyl-sn-glycerol 3-phosphate(2-) + acyl carrier protein  (cytoplasm)
   Genes: BN3279_RS21025 or BN3279_RS02100

43. Lysophospholipase L1 (2-acylglycerophosphotidate, n-C12:0), EC 3.1.1.5
   1-acyl-sn-glycerol 3-phosphate(2-) + Water -> laurate + Glycerol 3-phosphate + proton  (cytoplasm)
   Genes: BN3279_RS13465

44. glycerol-3-phosphate acyltransferase (C14:1), EC 2.3.1.15
   Glycerol 3-phosphate + cis-tetradec-7-enoyl-[acyl-carrier protein] (n-C14:1) -> 1-tetradec-7-enoyl-sn-glycerol 3-phosphate + acyl carrier protein  (cytoplasm)
   Genes: BN3279_RS21025 or BN3279_RS02100

45. Lysophospholipase L1 (2-acylglycerophosphotidate, n-C14:1), EC 3.1.1.5
   1-tetradec-7-enoyl-sn-glycerol 3-phosphate + Water -> Glycerol 3-phosphate + proton + tetradecenoate (n-C14:1)  (cytoplasm)
   Genes: BN3279_RS13465

46. glycerol-3-phosphate acyltransferase (C16:0), EC 2.3.1.15
   Glycerol 3-phosphate + Palmitoyl-ACP (n-C16:0ACP) -> 1-hexadecanoyl-sn-glycerol 3-phosphate + acyl carrier protein  (cytoplasm)
   Genes: BN3279_RS21025 or BN3279_RS02100

47. Lysophospholipase L1 (2-acylglycerophosphotidate, n-C16:0), EC 3.1.1.5
   1-hexadecanoyl-sn-glycerol 3-phosphate + Water -> Glycerol 3-phosphate + proton + Hexadecanoate (n-C16:0)  (cytoplasm)
   Genes: BN3279_RS13465

48. glycerol-3-phosphate cytidylyltransferase, EC 2.7.7.39
   CTP + Glycerol 3-phosphate + proton -> CDPglycerol + Diphosphate  (cytoplasm)

49. Glycerol-3-Phosphate Dehydrogenase (NAD), EC 1.1.1.94
   Glycerol 3-phosphate + Nicotinamide adenine dinucleotide <-> Dihydroxyacetone phosphate + proton + Nicotinamide adenine dinucleotide - reduced  (cytoplasm)
   Genes: BN3279_RS17525

50. Alkaline Phosphatase, EC 3.1.3.1
   Dihydroxyacetone phosphate + Water -> glycerone + hydrogenphosphate  (cytoplasm)
   Genes: BN3279_RS11965

51. dihydroxyacetone kinase, EC 2.7.1.29
   ATP + glycerone -> ADP + Dihydroxyacetone phosphate + proton  (cytoplasm)
   Genes: BN3279_RS11875 or BN3279_RS11880

52. glycerol-3-phosphate dehydrogenase (NADP), EC 1.1.1.94
   Glycerol 3-phosphate + Nicotinamide adenine dinucleotide phosphate -> Dihydroxyacetone phosphate + proton + Nicotinamide adenine dinucleotide phosphate - reduced  (cytoplasm)
   Genes: BN3279_RS17525

53. anteisopentadecanoyl-CDPdiacylglycerolsn-glycerol-3-phosphate 3-phosphatidyltransferase, EC 2.7.8.5
   CDP-1,2-dianteisopentadecanoylglycerol (12-methyl-tetradecanoyl, anteiso-C15) + Glycerol 3-phosphate -> CMP + proton + Phosphatidylglycerophosphate (12-methyl-tetradecanoyl, anteiso-C15)  (cytoplasm)
   Genes: BN3279_RS20300

54. anteisoheptadecanoyl-CDPdiacylglycerolsn-glycerol-3-phosphate 3-phosphatidyltransferase, EC 2.7.8.5
   CDP-1,2-dianteisoheptadecanoylglycerol (14-methyl-hexadecanoyl, anteiso-C17) + Glycerol 3-phosphate -> CMP + proton + Phosphatidylglycerophosphate (14-methyl-hexadecanoyl, anteiso-C17)  (cytoplasm)
   Genes: BN3279_RS20300

55. isotetradecanoyl-CDPdiacylglycerolsn-glycerol-3-phosphate 3-phosphatidyltransferase, EC 2.7.8.5
   CDP-1,2-diisotetradecanoylglycerol (12-methyl-tridecanoyl, iso-C14) + Glycerol 3-phosphate -> CMP + proton + Phosphatidylglycerophosphate (12-methyltridecanoyl, iso-C14)  (cytoplasm)
   Genes: BN3279_RS20300

56. isopentadecanoyl-CDPdiacylglycerolsn-glycerol-3-phosphate 3-phosphatidyltransferase, EC 2.7.8.5
   CDP-1,2-diisopentadecanoylglycerol (13-methyl-tetradecanoyl, iso-C15) + Glycerol 3-phosphate -> CMP + proton + Phosphatidylglycerophosphate (13-methyltetradecanoyl, iso-C15)  (cytoplasm)
   Genes: BN3279_RS20300

57. isohexadecanoyl-CDPdiacylglycerolsn-glycerol-3-phosphate 3-phosphatidyltransferase, EC 2.7.8.5
   CDP-1,2-diisohexadecanoylglycerol (14-methyl-pentadecanoyl, iso-C16) + Glycerol 3-phosphate -> CMP + proton + Phosphatidylglycerophosphate (14-methylpentadecanoyl, iso-C16)  (cytoplasm)
   Genes: BN3279_RS20300

58. isoheptadecanoyl-CDPdiacylglycerolsn-glycerol-3-phosphate 3-phosphatidyltransferase, EC 2.7.8.5
   CDP-1,2-diisoheptadecanoylglycerol (15-methyl-hexadecanoyl, iso-C17) + Glycerol 3-phosphate -> CMP + proton + Phosphatidylglycerophosphate (15-methyl-hexadecanoyl, iso-C17)  (cytoplasm)
   Genes: BN3279_RS20300

59. Phosphatidylserine syntase (n-C18:0), EC 2.7.8.8
   CDP-1,2-dioctadecanoylglycerol + L-serine -> CMP + proton + phosphatidylserine (dioctadecanoyl, n-C18:0)  (cytoplasm)
   Genes: BN3279_RS01180

60. Phosphatidylserine decarboxylase (n-C18:0), EC 4.1.1.65
   proton + phosphatidylserine (dioctadecanoyl, n-C18:0) -> Carbon dioxide + phosphatidylethanolamine (dioctadecanoyl, n-C18:0)  (cytoplasm)
   Genes: BN3279_RS05135

61. diacylglycerol kinase (n-C18:1), EC 2.7.1.107
   1,2-Diacyl-sn-glycerol (dioctadec-11-enoyl, n-C18:1) + ATP -> ADP + proton + 1,2-dioctadec-11-enoyl-sn-glycerol 3-phosphate  (cytoplasm)
   Genes: BN3279_RS15755

62. Glycerophosphodiester Phosphodiesterase (Glycerophosphocholine), EC 3.1.4.2, 3.1.4.46
   sn-Glycero-3-phosphocholine + Water -> Choline + Glycerol 3-phosphate + proton  (cytoplasm)
   Genes: BN3279_RS06950 or BN3279_RS18775

63. Glycerophosphodiester phosphodiesterase (Glycerophosphoserine), EC 3.1.4.46
   Glycerophosphoserine + Water -> Glycerol 3-phosphate + proton + L-serine  (cytoplasm)
   Genes: BN3279_RS06950 or BN3279_RS18775

64. anteisopentadecanoyl-CDPdiacylglycerol-serine O-phosphatidyltransferase, EC 2.7.8.8
   CDP-1,2-dianteisopentadecanoylglycerol (12-methyl-tetradecanoyl, anteiso-C15) + L-serine -> CMP + proton + Phosphatidylserine (12-methyl-tetradecanoyl, anteiso-C15)  (cytoplasm)
   Genes: BN3279_RS01180

65. anteisopentadecanoyl-phosphatidylserine decarboxylase, EC 4.1.1.65
   proton + Phosphatidylserine (12-methyl-tetradecanoyl, anteiso-C15) -> Carbon dioxide + Phosphatidylethanolamine (12-methyl-tetradecanoyl, anteiso-C15)  (cytoplasm)
   Genes: BN3279_RS05135

66. anteisoheptadecanoyl-CDPdiacylglycerol-serine O-phosphatidyltransferase, EC 2.7.8.8
   CDP-1,2-dianteisoheptadecanoylglycerol (14-methyl-hexadecanoyl, anteiso-C17) + L-serine -> CMP + proton + Phosphatidylserine (14-methyl-hexadecanoyl, anteiso-C17)  (cytoplasm)
   Genes: BN3279_RS01180

67. anteisoheptadecanoyl-phosphatidylserine decarboxylase, EC 4.1.1.65
   proton + Phosphatidylserine (14-methyl-hexadecanoyl, anteiso-C17) -> Carbon dioxide + Phosphatidylethanolamine (14-methyl-hexadecanoyl, anteiso-C17)  (cytoplasm)
   Genes: BN3279_RS05135

68. isotetradecanoyl-CDPdiacylglycerol-serine O-phosphatidyltransferase, EC 2.7.8.8
   CDP-1,2-diisotetradecanoylglycerol (12-methyl-tridecanoyl, iso-C14) + L-serine -> CMP + proton + Phosphatidylserine (12-methyl-tridecanoyl, iso-C14)  (cytoplasm)
   Genes: BN3279_RS01180

69. isotetradecanoyl-phosphatidylserine decarboxylase, EC 4.1.1.65
   proton + Phosphatidylserine (12-methyl-tridecanoyl, iso-C14) -> Carbon dioxide + Phosphatidylethanolamine (12-methyl-tridecanoyl, iso-C14)  (cytoplasm)
   Genes: BN3279_RS05135

70. isopentadecanoyl-CDPdiacylglycerol-serine O-phosphatidyltransferase, EC 2.7.8.8
   CDP-1,2-diisopentadecanoylglycerol (13-methyl-tetradecanoyl, iso-C15) + L-serine -> CMP + proton + Phosphatidylserine (13-methyl-tetradecanoyl, iso-C15)  (cytoplasm)
   Genes: BN3279_RS01180

71. isopentadecanoyl-phosphatidylserine decarboxylase, EC 4.1.1.65
   proton + Phosphatidylserine (13-methyl-tetradecanoyl, iso-C15) -> Carbon dioxide + Phosphatidylethanolamine (13-methyl-tetradecanoyl, iso-C15)  (cytoplasm)
   Genes: BN3279_RS05135

72. isohexadecanoyl-CDPdiacylglycerol-serine O-phosphatidyltransferase, EC 2.7.8.8
   CDP-1,2-diisohexadecanoylglycerol (14-methyl-pentadecanoyl, iso-C16) + L-serine -> CMP + proton + Phosphatidylserine (14-methyl-pentadecanoyl, iso-C16)  (cytoplasm)
   Genes: BN3279_RS01180

73. isohexadecanoyl-phosphatidylserine decarboxylase, EC 4.1.1.65
   proton + Phosphatidylserine (14-methyl-pentadecanoyl, iso-C16) -> Carbon dioxide + Phosphatidylethanolamine (14-methyl-pentadecanoyl, iso-C16)  (cytoplasm)
   Genes: BN3279_RS05135

74. isoheptadecanoyl-CDPdiacylglycerol-serine O-phosphatidyltransferase, EC 2.7.8.8
   CDP-1,2-diisoheptadecanoylglycerol (15-methyl-hexadecanoyl, iso-C17) + L-serine -> CMP + proton + Phosphatidylserine (15-methyl-hexadecanoyl, iso-C17)  (cytoplasm)
   Genes: BN3279_RS01180

75. isoheptadecanoyl-phosphatidylserine decarboxylase, EC 4.1.1.65
   proton + Phosphatidylserine (15-methyl-hexadecanoyl, iso-C17) -> Carbon dioxide + Phosphatidylethanolamine (15-methyl-hexadecanoyl, iso-C17)  (cytoplasm)
   Genes: BN3279_RS05135

76. anteisoheptadecanoyl-Diacylglycerol kinase, EC 2.7.1.107
   1,2-Dianteisoheptadecanoyl-sn-glycerol + ATP -> ADP + proton + 1,2-dianteisoheptadecanoyl-sn-glycerol 3-phosphate (14-methyl-hexadecanoyl, anteiso-C17)  (cytoplasm)
   Genes: BN3279_RS15755

77. anteisoheptadecanoyl-phosphatidate cytidylyltransferase, EC 2.7.7.41
   CTP + proton + 1,2-dianteisoheptadecanoyl-sn-glycerol 3-phosphate (14-methyl-hexadecanoyl, anteiso-C17) -> CDP-1,2-dianteisoheptadecanoylglycerol (14-methyl-hexadecanoyl, anteiso-C17) + Diphosphate  (cytoplasm)
   Genes: BN3279_RS08595 or BN3279_RS20485

78. anteisopentadecanoyl-Diacylglycerol kinase, EC 2.7.1.107
   1,2-Dianteisopentadecanoyl-sn-glycerol + ATP -> ADP + proton + 1,2-dianteisopentadecanoyl-sn-glycerol 3-phosphate (12-methyl-tetradecanoyl, anteiso-C15)  (cytoplasm)
   Genes: BN3279_RS15755

79. anteisopentadecanoyl-phosphatidate cytidylyltransferase, EC 2.7.7.41
   CTP + proton + 1,2-dianteisopentadecanoyl-sn-glycerol 3-phosphate (12-methyl-tetradecanoyl, anteiso-C15) -> CDP-1,2-dianteisopentadecanoylglycerol (12-methyl-tetradecanoyl, anteiso-C15) + Diphosphate  (cytoplasm)
   Genes: BN3279_RS08595 or BN3279_RS20485

80. isoheptadecanoyl-Diacylglycerol kinase, EC 2.7.1.107
   1,2-Diisoheptadecanoyl-sn-glycerol + ATP -> ADP + proton + 1,2-diisoheptadecanoyl-sn-glycerol 3-phosphate (15-methyl-hexadecanoyl, iso-C17)  (cytoplasm)
   Genes: BN3279_RS15755

81. isoheptadecanoyl-phosphatidate cytidylyltransferase, EC 2.7.7.41
   CTP + proton + 1,2-diisoheptadecanoyl-sn-glycerol 3-phosphate (15-methyl-hexadecanoyl, iso-C17) -> CDP-1,2-diisoheptadecanoylglycerol (15-methyl-hexadecanoyl, iso-C17) + Diphosphate  (cytoplasm)
   Genes: BN3279_RS20485 or BN3279_RS08595

82. isohexadecanoyl-Diacylglycerol kinase, EC 2.7.1.107
   1,2-Diisohexadecanoyl-sn-glycerol + ATP -> ADP + proton + 1,2-diisohexadecanoyl-sn-glycerol 3-phosphate (14-methyl-pentadecanoyl, iso-C16)  (cytoplasm)
   Genes: BN3279_RS15755

83. isohexadecanoyl-phosphatidate cytidylyltransferase, EC 2.7.7.41
   CTP + proton + 1,2-diisohexadecanoyl-sn-glycerol 3-phosphate (14-methyl-pentadecanoyl, iso-C16) -> CDP-1,2-diisohexadecanoylglycerol (14-methyl-pentadecanoyl, iso-C16) + Diphosphate  (cytoplasm)
   Genes: BN3279_RS20485 or BN3279_RS08595

84. isopentadecanoyl-Diacylglycerol kinase, EC 2.7.1.107
   1,2-Diisopentadecanoyl-sn-glycerol + ATP -> ADP + proton + 1,2-diisopentadecanoyl-sn-glycerol 3-phosphate (13-methyl-tetradecanoyl, iso-C15)  (cytoplasm)
   Genes: BN3279_RS15755

85. isopentadecanoyl-phosphatidate cytidylyltransferase, EC 2.7.7.41
   CTP + proton + 1,2-diisopentadecanoyl-sn-glycerol 3-phosphate (13-methyl-tetradecanoyl, iso-C15) -> CDP-1,2-diisopentadecanoylglycerol (13-methyl-tetradecanoyl, iso-C15) + Diphosphate  (cytoplasm)
   Genes: BN3279_RS08595 or BN3279_RS20485

86. isotetradecanoyl-Diacylglycerol kinase, EC 2.7.1.107
   1,2-Diisotetradecanoyl-sn-glycerol + ATP -> ADP + proton + 1,2-diisotetradecanoyl-sn-glycerol 3-phosphate (12-methyl-tridecanoyl, iso-C14)  (cytoplasm)
   Genes: BN3279_RS15755

87. isotetradecanoyl-phosphatidate cytidylyltransferase, EC 2.7.7.41
   CTP + proton + 1,2-diisotetradecanoyl-sn-glycerol 3-phosphate (12-methyl-tridecanoyl, iso-C14) -> CDP-1,2-diisotetradecanoylglycerol (12-methyl-tridecanoyl, iso-C14) + Diphosphate  (cytoplasm)
   Genes: BN3279_RS08595 or BN3279_RS20485

88. Lysophospholipase L1 (2-acylglycerophosphotidate, n-C14:0), EC 3.1.1.5
   1-tetradecanoyl-sn-glycerol 3-phosphate + Water -> Glycerol 3-phosphate + proton + tetradecanoate (n-C14:0)  (cytoplasm)
   Genes: BN3279_RS13465

89. Lysophospholipase L1 (2-acylglycerophosphotidate, n-C16:1), EC 3.1.1.5
   1-hexadec-9-enoyl-sn-glycerol 3-phosphate + Water -> Glycerol 3-phosphate + proton + Hexadecenoate (n-C16:1)  (cytoplasm)
   Genes: BN3279_RS13465

90. Lysophospholipase L1 (2-acylglycerophosphotidate, n-C18:0), EC 3.1.1.5
   1-octadecanoyl-sn-glycerol 3-phosphate + Water -> Glycerol 3-phosphate + proton + octadecanoate (n-C18:0)  (cytoplasm)
   Genes: BN3279_RS13465

91. Lysophospholipase L1 (2-acylglycerophosphotidate, n-C18:1), EC 3.1.1.5
   1-octadec-11-enoyl-sn-glycerol 3-phosphate + Water -> Glycerol 3-phosphate + proton + octadecenoate (n-C18:1)  (cytoplasm)
   Genes: BN3279_RS13465

92. Lysophospholipase L1 (2-acylglycerophosphoethanolamine, n-C12:0), EC 3.1.1.5
   1-Acyl-sn-glycero-3-phosphoethanolamine (n-C12:0) + Water -> laurate + sn-Glycero-3-phosphoethanolamine + proton  (cytoplasm)
   Genes: BN3279_RS13465

93. Glycerophosphodiester phosphodiesterase (Glycerophosphoethanolamine), EC 3.1.4.46
   sn-Glycero-3-phosphoethanolamine + Water -> Ethanolamine + Glycerol 3-phosphate + proton  (cytoplasm)
   Genes: BN3279_RS18775 or BN3279_RS06950

94. Lysophospholipase L1 (2-acylglycerophosphoethanolamine, n-C14:0), EC 3.1.1.5
   1-Acyl-sn-glycero-3-phosphoethanolamine (n-C14:0) + Water -> sn-Glycero-3-phosphoethanolamine + proton + tetradecanoate (n-C14:0)  (cytoplasm)
   Genes: BN3279_RS13465

95. Lysophospholipase L1 (2-acylglycerophosphoethanolamine, n-C14:1), EC 3.1.1.5
   1-Acyl-sn-glycero-3-phosphoethanolamine (n-C14:1) + Water -> sn-Glycero-3-phosphoethanolamine + proton + tetradecenoate (n-C14:1)  (cytoplasm)
   Genes: BN3279_RS13465

96. Lysophospholipase L1 (2-acylglycerophosphoethanolamine, n-C16:0), EC 3.1.1.5
   1-Acyl-sn-glycero-3-phosphoethanolamine (n-C16:0) + Water -> sn-Glycero-3-phosphoethanolamine + proton + Hexadecanoate (n-C16:0)  (cytoplasm)
   Genes: BN3279_RS13465

97. Lysophospholipase L1 (2-acylglycerophosphoethanolamine, n-C16:1), EC 3.1.1.5
   1-Acyl-sn-glycero-3-phosphoethanolamine (n-C16:1) + Water -> sn-Glycero-3-phosphoethanolamine + proton + Hexadecenoate (n-C16:1)  (cytoplasm)
   Genes: BN3279_RS13465

98. Lysophospholipase L1 (2-acylglycerophosphoethanolamine, n-C18:0), EC 3.1.1.5
   1-Acyl-sn-glycero-3-phosphoethanolamine (n-C18:0) + Water -> sn-Glycero-3-phosphoethanolamine + proton + octadecanoate (n-C18:0)  (cytoplasm)
   Genes: BN3279_RS13465

99. Lysophospholipase L1 (2-acylglycerophosphoethanolamine, n-C18:1), EC 3.1.1.5
   1-Acyl-sn-glycero-3-phosphoethanolamine (n-C18:1) + Water -> sn-Glycero-3-phosphoethanolamine + proton + octadecenoate (n-C18:1)  (cytoplasm)
   Genes: BN3279_RS13465

100. Lysophospholipase L1 (2-acylglycerophosphoglycerol, n-C12:0), EC 3.1.1.5
   1-Acyl-sn-glycero-3-phosphoglycerol (n-C12:0) + Water -> laurate + Glycerophosphoglycerol + proton  (cytoplasm)
   Genes: BN3279_RS13465

101. Glycerophosphodiester phosphodiesterase (Glycerophosphoglycerol), EC 3.1.4.46
   Glycerophosphoglycerol + Water -> Glycerol 3-phosphate + Glycerol + proton  (cytoplasm)
   Genes: BN3279_RS06950 or BN3279_RS18775

102. Lysophospholipase L1 (2-acylglycerophosphoglycerol, n-C14:0), EC 3.1.1.5
   1-Acyl-sn-glycero-3-phosphoglycerol (n-C14:0) + Water -> Glycerophosphoglycerol + proton + tetradecanoate (n-C14:0)  (cytoplasm)
   Genes: BN3279_RS13465

103. Lysophospholipase L1 (2-acylglycerophosphoglycerol, n-C14:1), EC 3.1.1.5
   1-Acyl-sn-glycero-3-phosphoglycerol (n-C14:1) + Water -> Glycerophosphoglycerol + proton + tetradecenoate (n-C14:1)  (cytoplasm)
   Genes: BN3279_RS13465

104. Lysophospholipase L1 (2-acylglycerophosphoglycerol, n-C16:0), EC 3.1.1.5
   1-Acyl-sn-glycero-3-phosphoglycerol (n-C16:0) + Water -> Glycerophosphoglycerol + proton + Hexadecanoate (n-C16:0)  (cytoplasm)
   Genes: BN3279_RS13465

105. Lysophospholipase L1 (2-acylglycerophosphoglycerol, n-C16:1), EC 3.1.1.5
   1-Acyl-sn-glycero-3-phosphoglycerol (n-C16:1) + Water -> Glycerophosphoglycerol + proton + Hexadecenoate (n-C16:1)  (cytoplasm)
   Genes: BN3279_RS13465

106. Lysophospholipase L1 (2-acylglycerophosphoglycerol, n-C18:0), EC 3.1.1.5
   1-Acyl-sn-glycero-3-phosphoglycerol (n-C18:0) + Water -> Glycerophosphoglycerol + proton + octadecanoate (n-C18:0)  (cytoplasm)
   Genes: BN3279_RS13465

107. Lysophospholipase L1 (2-acylglycerophosphoglycerol, n-C18:1), EC 3.1.1.5
   1-Acyl-sn-glycero-3-phosphoglycerol (n-C18:1) + Water -> Glycerophosphoglycerol + proton + octadecenoate (n-C18:1)  (cytoplasm)
   Genes: BN3279_RS13465

108. Lysophospholipase L2 (2-acylglycerophosphotidate, n-C12:0), EC 3.1.1.5
   2-dodecanoyl-sn-glycerol 3-phosphate + Water -> laurate + Glycerol 3-phosphate + 2 proton  (cytoplasm)
   Genes: BN3279_RS13465

109. Lysophospholipase L2 (2-acylglycerophosphotidate, n-C14:0), EC 3.1.1.5
   2-tetradecanoyl-sn-glycerol 3-phosphate + Water -> Glycerol 3-phosphate + 2 proton + tetradecanoate (n-C14:0)  (cytoplasm)
   Genes: BN3279_RS13465

110. Lysophospholipase L2 (2-acylglycerophosphotidate, n-C14:1), EC 3.1.1.5
   2-tetradec-7-enoyl-sn-glycerol 3-phosphate + Water -> Glycerol 3-phosphate + 2 proton + tetradecenoate (n-C14:1)  (cytoplasm)
   Genes: BN3279_RS13465

111. Lysophospholipase L2 (2-acylglycerophosphotidate, n-C16:0), EC 3.1.1.5
   2-hexadecanoyl-sn-glycerol 3-phosphate + Water -> Glycerol 3-phosphate + 2 proton + Hexadecanoate (n-C16:0)  (cytoplasm)
   Genes: BN3279_RS13465

112. Lysophospholipase L2 (2-acylglycerophosphotidate, n-C16:1), EC 3.1.1.5
   2-hexadec-9-enoyl-sn-glycerol 3-phosphate + Water -> Glycerol 3-phosphate + 2 proton + Hexadecenoate (n-C16:1)  (cytoplasm)
   Genes: BN3279_RS13465

113. Lysophospholipase L2 (2-acylglycerophosphotidate, n-C18:0), EC 3.1.1.5
   2-octadecanoyl-sn-glycerol 3-phosphate + Water -> Glycerol 3-phosphate + 2 proton + octadecanoate (n-C18:0)  (cytoplasm)
   Genes: BN3279_RS13465

114. Lysophospholipase L2 (2-acylglycerophosphotidate, n-C18:1), EC 3.1.1.5
   2-octadec-11-enoyl-sn-glycerol 3-phosphate + Water -> Glycerol 3-phosphate + 2 proton + octadecenoate (n-C18:1)  (cytoplasm)
   Genes: BN3279_RS13465

115. Lysophospholipase L2 (2-acylglycerophosphoethanolamine, n-C12:0), EC 3.1.1.5
   2-Acyl-sn-glycero-3-phosphoethanolamine (n-C12:0) + Water -> laurate + sn-Glycero-3-phosphoethanolamine + proton  (cytoplasm)
   Genes: BN3279_RS13465

116. Lysophospholipase L2 (2-acylglycerophosphoethanolamine, n-C14:0), EC 3.1.1.5
   2-Acyl-sn-glycero-3-phosphoethanolamine (n-C14:0) + Water -> sn-Glycero-3-phosphoethanolamine + proton + tetradecanoate (n-C14:0)  (cytoplasm)
   Genes: BN3279_RS13465

117. Lysophospholipase L2 (2-acylglycerophosphoethanolamine, n-C14:1), EC 3.1.1.5
   2-Acyl-sn-glycero-3-phosphoethanolamine (n-C14:1) + Water -> sn-Glycero-3-phosphoethanolamine + proton + tetradecenoate (n-C14:1)  (cytoplasm)
   Genes: BN3279_RS13465

118. Lysophospholipase L2 (2-acylglycerophosphoethanolamine, n-C16:0), EC 3.1.1.5
   2-Acyl-sn-glycero-3-phosphoethanolamine (n-C16:0) + Water -> sn-Glycero-3-phosphoethanolamine + proton + Hexadecanoate (n-C16:0)  (cytoplasm)
   Genes: BN3279_RS13465

119. Lysophospholipase L2 (2-acylglycerophosphoethanolamine, n-C16:1), EC 3.1.1.5
   2-Acyl-sn-glycero-3-phosphoethanolamine (n-C16:1) + Water -> sn-Glycero-3-phosphoethanolamine + proton + Hexadecenoate (n-C16:1)  (cytoplasm)
   Genes: BN3279_RS13465

120. Lysophospholipase L2 (2-acylglycerophosphoethanolamine, n-C18:0), EC 3.1.1.5
   2-Acyl-sn-glycero-3-phosphoethanolamine (n-C18:0) + Water -> sn-Glycero-3-phosphoethanolamine + proton + octadecanoate (n-C18:0)  (cytoplasm)
   Genes: BN3279_RS13465

121. Lysophospholipase L2 (2-acylglycerophosphoethanolamine, n-C18:1), EC 3.1.1.5
   2-Acyl-sn-glycero-3-phosphoethanolamine (n-C18:1) + Water -> sn-Glycero-3-phosphoethanolamine + proton + octadecenoate (n-C18:1)  (cytoplasm)
   Genes: BN3279_RS13465

122. Lysophospholipase L2 (2-acylglycerophosphoglycerol, n-C12:0), EC 3.1.1.5
   2-Acyl-sn-glycero-3-phosphoglycerol (n-C12:0) + Water -> laurate + Glycerophosphoglycerol + proton  (cytoplasm)
   Genes: BN3279_RS13465

123. Lysophospholipase L2 (2-acylglycerophosphoglycerol, n-C14:0), EC 3.1.1.5
   2-Acyl-sn-glycero-3-phosphoglycerol (n-C14:0) + Water -> Glycerophosphoglycerol + proton + tetradecanoate (n-C14:0)  (cytoplasm)
   Genes: BN3279_RS13465

124. Lysophospholipase L2 (2-acylglycerophosphoglycerol, n-C14:1), EC 3.1.1.5
   2-Acyl-sn-glycero-3-phosphoglycerol (n-C14:1) + Water -> Glycerophosphoglycerol + proton + tetradecenoate (n-C14:1)  (cytoplasm)
   Genes: BN3279_RS13465

125. Lysophospholipase L2 (2-acylglycerophosphoglycerol, n-C16:0), EC 3.1.1.5
   2-Acyl-sn-glycero-3-phosphoglycerol (n-C16:0) + Water -> Glycerophosphoglycerol + proton + Hexadecanoate (n-C16:0)  (cytoplasm)
   Genes: BN3279_RS13465

126. Lysophospholipase L2 (2-acylglycerophosphoglycerol, n-C16:1), EC 3.1.1.5
   2-Acyl-sn-glycero-3-phosphoglycerol (n-C16:1) + Water -> Glycerophosphoglycerol + proton + Hexadecenoate (n-C16:1)  (cytoplasm)
   Genes: BN3279_RS13465

127. Lysophospholipase L2 (2-acylglycerophosphoglycerol, n-C18:0), EC 3.1.1.5
   2-Acyl-sn-glycero-3-phosphoglycerol (n-C18:0) + Water -> Glycerophosphoglycerol + proton + octadecanoate (n-C18:0)  (cytoplasm)
   Genes: BN3279_RS13465

128. Lysophospholipase L2 (2-acylglycerophosphoglycerol, n-C18:1), EC 3.1.1.5
   2-Acyl-sn-glycero-3-phosphoglycerol (n-C18:1) + Water -> Glycerophosphoglycerol + proton + octadecenoate (n-C18:1)  (cytoplasm)
   Genes: BN3279_RS13465

129. Malonyl-ACP synthase
   Acetoacetyl-ACP + Carbon dioxide + Coenzyme A -> Acetyl-CoA + proton + Malonyl-[acyl-carrier protein]  (cytoplasm)
   Genes: BN3279_RS10400 or BN3279_RS02080 or BN3279_RS21040

Genes: BN3279_RS17505, BN3279_RS08395, BN3279_RS13490, BN3279_RS12265, BN3279_RS11965, BN3279_RS15755, BN3279_RS08595, BN3279_RS20485, BN3279_RS11875, BN3279_RS11880, BN3279_RS21025, BN3279_RS02100, BN3279_RS17525, BN3279_RS05305, BN3279_RS06950, BN3279_RS18775, BN3279_RS13465, BN3279_RS10400, BN3279_RS02080, BN3279_RS21040, BN3279_RS20300, BN3279_RS05135, BN3279_RS01180